Glycerolipid metabolism in Pseudomonas brassicacearum (strain NFM421)
Subsystem of Path2Models BMID000000140817, a genome-scale metabolic model of Pseudomonas brassicacearum (strain NFM421). It holds 11 reactions and 14 genes.
The model assigns no subsystems; reactions are grouped by the KEGG pathway of their KEGG reaction, so a group may be only a fragment of its pathway. Arrows are two-way because the pipeline did not curate directions.

1. ATP:(R)-glycerate 3-phosphotransferase, EC 2.7.1.31
   H(+) + 3-phospho-D-glycerate + ADP <=> D-glycerate + ATP  (intracellular)
   Genes: PSEBR_a3401
   KEGG R01514

2. D-Glyceraldehyde:NAD+ oxidoreductase, EC 1.2.1.3
   H2O + D-glyceraldehyde + NAD(+) <=> 2 H(+) + NADH(2-) + D-glycerate  (intracellular)
   Genes: PSEBR_a3647 or PSEBR_a568 or PSEBR_a818
   KEGG R01752

3. triacylglycerol acylhydrolase, EC 3.1.1.3, 3.1.1.34, 3.1.1.79
   H2O + a triacylglycerol <=> H(+) + 1,2-diacyl-sn-glycerol + fatty acid anion  (intracellular)
   Genes: PSEBR_a1979 or PSEBR_a587
   KEGG R01369, R02250

4. 1,2-diacyl-sn-glycerol acylhydrolase, EC 3.1.1.-, 3.1.1.3, 3.1.1.79
   H2O + 1,2-diacyl-sn-glycerol <=> H(+) + a monoacylglycerol + fatty acid anion  (intracellular)
   Genes: PSEBR_a1979 or PSEBR_a587
   KEGG R02687, R05209

5. ATP:1,2-diacylglycerol 3-phosphotransferase, EC 2.7.1.107
   H(+) + a 1,2-diacylglycerol-3-phosphate + ADP <=> ATP + 1,2-diacyl-sn-glycerol  (intracellular)
   Genes: PSEBR_a1129
   KEGG R02240

6. 1,2-diacyl-sn-glycerol 3-phosphate phosphohydrolase, EC 3.1.3.4, 3.1.3.81
   1,2-diacyl-sn-glycerol + phosphate <=> a 1,2-diacylglycerol-3-phosphate + H2O  (intracellular)
   Genes: PSEBR_a1129
   KEGG R02239

7. acyl-CoA:1-acyl-sn-glycerol-3-phosphate 2-O-acyltransferase, EC 2.3.1.51
   a 1,2-diacylglycerol-3-phosphate + CoA <=> 1-acyl-sn-glycerol 3-phosphate + acyl-CoA  (intracellular)
   Genes: PSEBR_a1285 or PSEBR_a4002 or PSEBR_a9
   KEGG R02241

8. acyl-CoA:sn-glycerol-3-phosphate 1-O-acyltransferase, EC 2.3.1.15
   CoA + 1-acyl-sn-glycerol 3-phosphate <=> acyl-CoA + sn-glycerol 3-phosphate(2-)  (intracellular)
   Genes: PSEBR_a1048 or PSEBR_a4053 or PSEBR_a5148
   KEGG R00851

9. acyl-CoA:1,2-diacyl-sn-glycerol O-acyltransferase, EC 2.3.1.20
   CoA + a triacylglycerol <=> acyl-CoA + 1,2-diacyl-sn-glycerol  (intracellular)
   Genes: PSEBR_a1979 or PSEBR_a587
   KEGG R02251

10. ATP:glycerol 3-phosphotransferase, EC 2.7.1.30
   H(+) + sn-glycerol 3-phosphate(2-) + ADP <=> ATP + alditol  (intracellular)
   Genes: PSEBR_a4405
   KEGG R00847

11. sn-glycerol-3-phosphate phosphohydrolase, EC 3.1.3.21
   H2O + sn-glycerol 3-phosphate(2-) <=> alditol + phosphate  (intracellular)
   Genes: PSEBR_a4405
   KEGG R00841